A KEGG organism pathway
Organism: Candidatus Protochlamydia amoebophila (Prokaryotes > Bacteria > Chlamydiota > Protochlamydia)
Derived from the reference map by orthology, which does not show that the pathway is active here.

## Reaction sequence 1
(1) L-Proline => (S)-1-Pyrroline-5-carboxylate. L-Proline + Quinone <=> (S)-1-Pyrroline-5-carboxylate + Hydroquinone (R01253, EC 1.5.5.2). Catalysed by RHH-type transcriptional regulator, proline utilization regulon repressor / proline dehydrogenase / delta 1-pyrroline-5-carboxylate dehydrogenase: PC_RS00165.
(2) (S)-1-Pyrroline-5-carboxylate <=> L-Glutamate 5-semialdehyde. L-Glutamate 5-semialdehyde <=> (S)-1-Pyrroline-5-carboxylate + H2O (R03314). Non-enzymatic.
(3) L-Glutamate 5-semialdehyde => L-Glutamate. L-Glutamate 5-semialdehyde + NADP+ + H2O <=> L-Glutamate + NADPH + H+ (R13148, EC 1.2.1.88). Catalysed by RHH-type transcriptional regulator, proline utilization regulon repressor / proline dehydrogenase / delta 1-pyrroline-5-carboxylate dehydrogenase: PC_RS00165.

## Further reactions
- (S)-1-Pyrroline-5-carboxylate <=> L-Proline. L-Proline + NADP+ <=> (S)-1-Pyrroline-5-carboxylate + NADPH + H+ (R01251, EC 1.5.1.2). Catalysed by pyrroline-5-carboxylate reductase: PC_RS05460.
- (S)-1-Pyrroline-5-carboxylate <=> L-Proline. L-Proline + NAD+ <=> (S)-1-Pyrroline-5-carboxylate + NADH + H+ (R01248, EC 1.5.1.2). Catalysed by pyrroline-5-carboxylate reductase: PC_RS05460.
- L-Glutamate 5-semialdehyde => L-Glutamate. L-Glutamate 5-semialdehyde + NAD+ + H2O <=> L-Glutamate + NADH + H+ (R00245, EC 1.2.1.88). Catalysed by RHH-type transcriptional regulator, proline utilization regulon repressor / proline dehydrogenase / delta 1-pyrroline-5-carboxylate dehydrogenase: PC_RS00165.
- (S)-1-Pyrroline-5-carboxylate => L-Glutamate. (S)-1-Pyrroline-5-carboxylate + NAD+ + 2 H2O <=> L-Glutamate + NADH + H+ (R00707, EC 1.2.1.88). Catalysed by RHH-type transcriptional regulator, proline utilization regulon repressor / proline dehydrogenase / delta 1-pyrroline-5-carboxylate dehydrogenase: PC_RS00165.
- L-1-Pyrroline-3-hydroxy-5-carboxylate => Hydroxyproline. Hydroxyproline + NAD+ <=> L-1-Pyrroline-3-hydroxy-5-carboxylate + NADH + H+ (R03291, EC 1.5.1.2). Catalysed by pyrroline-5-carboxylate reductase: PC_RS05460.
- L-1-Pyrroline-3-hydroxy-5-carboxylate => Hydroxyproline. Hydroxyproline + NADP+ <=> L-1-Pyrroline-3-hydroxy-5-carboxylate + NADPH + H+ (R03293, EC 1.5.1.2). Catalysed by pyrroline-5-carboxylate reductase: PC_RS05460.
- L-4-Hydroxyglutamate semialdehyde => L-erythro-4-Hydroxyglutamate. L-erythro-4-Hydroxyglutamate + NADH + H+ <=> L-4-Hydroxyglutamate semialdehyde + NAD+ + H2O (R05051, EC 1.2.1.88). Catalysed by RHH-type transcriptional regulator, proline utilization regulon repressor / proline dehydrogenase / delta 1-pyrroline-5-carboxylate dehydrogenase: PC_RS00165.
- L-erythro-4-Hydroxyglutamate => (4R)-4-Hydroxy-2-oxoglutarate. L-erythro-4-Hydroxyglutamate + 2-Oxoglutarate <=> (4R)-4-Hydroxy-2-oxoglutarate + L-Glutamate (R05052, EC 2.6.1.1). Catalysed by aspartate aminotransferase: PC_RS00335.
- L-1-Pyrroline-3-hydroxy-5-carboxylate => L-erythro-4-Hydroxyglutamate. L-1-Pyrroline-3-hydroxy-5-carboxylate + NAD+ + 2 H2O <=> L-erythro-4-Hydroxyglutamate + NADH + H+ (R04444, EC 1.2.1.88). Catalysed by RHH-type transcriptional regulator, proline utilization regulon repressor / proline dehydrogenase / delta 1-pyrroline-5-carboxylate dehydrogenase: PC_RS00165.
- L-1-Pyrroline-3-hydroxy-5-carboxylate => L-erythro-4-Hydroxyglutamate. L-1-Pyrroline-3-hydroxy-5-carboxylate + NADP+ + 2 H2O <=> L-erythro-4-Hydroxyglutamate + NADPH + H+ (R04445, EC 1.2.1.88). Catalysed by RHH-type transcriptional regulator, proline utilization regulon repressor / proline dehydrogenase / delta 1-pyrroline-5-carboxylate dehydrogenase: PC_RS00165.

Name of this pathway: Arginine and proline metabolism - Candidatus Protochlamydia amoebophila
KEGG pathway pcu00330
Class: Metabolism > Amino acid metabolism

## Modules complete in this genome
- Proline degradation, proline => glutamate (M00970)
